38290.32 (emmamglass/ProbioticsAndWomensHealth), a genome-scale metabolic model of Corynebacterium macginleyi: subsystems with one or two reactions
The model file names no subsystems; reactions are grouped by the subsystem or pathway that their identifiers have in BiGG, VMH, KEGG or MetaCyc, so a group may be only a fragment of its pathway.
Gene identifiers with a prefix, such as cgv:CGLAU_08965, appear to be sequence matches in KEGG and can belong to other species.

Ether lipid metabolism
- 1-Alkenylglycerophosphoethanolamine + H2O <-> Aminoethanol + 1-(1-Alkenyl)-sn-glycero-3-phosphate + H+ in the cytosol. 1-(1-Alkenyl)-sn-glycero-3-phosphoethanolamine ethanolaminehydrolase (EC 3.1.4.39), encoded by cgv:CGLAU_08965.
- Plasmenylethanolamine + H2O <-> 2-Acyl-1-(1-alkenyl)-sn-glycero-3-phosphate + H+ + Aminoethanol in the cytosol. R07385 (EC 3.1.4.4), encoded by nja:NSJP_1157.

Phenylpropanoid biosynthesis
- beta-D-Glucosyl-2-coumarinate + H2O <-> beta-D-Glucose + 2-Coumarinate in the cytosol. Beta-D-Glucosyl-2-Coumarinate Glucohydrolase (EC 3.2.1.21), encoded by noa:BKM31_32915 or mfol:DXT68_14260.
- 5-Hydroxyferuloyl-CoA + S-Adenosyl-L-methionine <-> Sinapoyl-CoA + S-Adenosyl-homocysteine + H+ in the cytosol. S-Adenosyl-L-Methionine:Caffeoyl-Coa 3-O-Methyltransferase (EC 2.1.1.104), encoded by mmw:Mmwyl1_2374.

Aminoacyl-tRNA biosynthesis
- Glu-tRNA(Gln) + H2O + ATP + L-Glutamine <-> Gln-tRNA(Gln) + ADP + Phosphate + L-Glutamate + H+ in the cytosol. Glu-Trna(Gln):L-Glutamine Amido-Ligase(Adp-Forming) (EC 6.3.5.7), encoded by ccj:UL81_05120 or ccj:UL81_05180 or cox:E0W60_03605 or blin:BLSMQ_0335 or csx:CSING_06090.
- Asn-tRNA(Asn) + ADP + Phosphate + L-Glutamate + 2 H+ <-> Asp-tRNA(Asn) + H2O + ATP + L-Glutamine in the cytosol. Asp-tRNA(Asn):L-glutamine amido-ligase (ADP-forming) (EC 6.3.5.6), encoded by ccj:UL81_05120 or ccj:UL81_05180 or cox:E0W60_03605 or blin:BLSMQ_0335 or csx:CSING_06090.

Butirosin and neomycin biosynthesis
- NADPH + FMN + H+ <-> NADP + FMNH2 in the cytosol. FMN reductase (EC 1.5.1.-, 1.5.1.29, 1.5.1.38), encoded by csp:WM42_2584.
- NAD + FMNH2 <-> NADH + FMN + H+ in the cytosol. FMNH2:NAD+ oxidoreductase (EC 1.5.1.-, 1.5.1.29, 1.5.1.39), encoded by lje:BUE77_07795.

superpathway of cytosolic glycolysis (plants), pyruvate dehydrogenase and TCA cycle
- CoA + NAD + 2-Oxoglutarate <-> Succinyl-CoA + NADH + CO2 in the cytosol. 2-Oxoglutarate dehydrogenase complex (EC 1.2.1.M9, 1.2.4.2, 1.8.1.4), encoded by cgl:NCgl1084 or edu:LIU_07070 or dru:Desru_3401 or cpho:CPHO_01305 or cmin:NCTC10288_00770 or lil:LA_2115.

molybdenum cofactor biosynthesis
- Molybdopterin + ATP <-> 5'-O-{[({[(5aR,8R,9aR)-2-amino-4-oxo-6-sulfanyl-7-sulfido-3,5,5a,8,9a,10-hexahydro-4H-pyrano[3,2-g]pteridin-8-yl]methoxy}phosphinato)oxy]phosphinato}adenosine + PPi in the cytosol. ATP:molybdopterin adenylyltransferase (EC 2.7.7.75), encoded by rpne:NCTC8284_03738 or keb:GXN75_01960 or toc:Toce_0276.
- Molybdate + 5'-O-{[({[(5aR,8R,9aR)-2-amino-4-oxo-6-sulfanyl-7-sulfido-3,5,5a,8,9a,10-hexahydro-4H-pyrano[3,2-g]pteridin-8-yl]methoxy}phosphinato)oxy]phosphinato}adenosine + H+ <-> Mo-molybdopterin + H2O + AMP in the cytosol. Adenylyl-Molybdopterin:Molybdate Molybdate Transferase (Amp-Forming) (EC 2.10.1.1), encoded by chn:A605_06090 or cpho:CPHO_00745 or iva:Isova_2221 or lxl:KDY119_02433 or req:REQ_32790 or csp:WM42_0531 or aai:AARI_04680.

Inositol phosphate metabolism
- Inositol 1-phosphate + H2O -> L-Inositol + Phosphate in the cytosol. 1D-myo-Inositol 1-phosphate phosphohydrolase (EC 3.1.3.25), encoded by csx:CSING_08775 or cfc:CFLV_07145.
- Inositol 4-phosphate + H2O -> Phosphate + L-Inositol in the cytosol. 1D-myo-Inositol 4-phosphate phosphohydrolase (EC 3.1.3.25), encoded by csx:CSING_08775 or cfc:CFLV_07145.

pyruvate fermentation to acetate and lactate I
- NAD + CoA + Pyruvate <-> NADH + CO2 + Acetyl-CoA in the cytosol. Pyruvate Dehydrogenase (EC 1.2.1.-, 1.2.1.M10, 1.2.4.1), encoded by cstr:CBE89_04675 or edu:LIU_07070 or dru:Desru_3401 or vmo:VMUT_1161 or cpho:CPHO_01305 or lil:LA_2115.

Caprolactam degradation
- 2-Oxepanone + H2O -> 6-Hydroxyhexanoate + H+ in the cytosol. epsilon-Caprolactone lactonohydrolase (EC 3.1.1.-, 3.1.1.17), encoded by lmoi:VV02_08280.

Biosynthesis of ansamycins
- ribose-5-phosphate + Aminofructose 6-phosphate <-> Iminoerythrose 4-phosphate + Sedoheptulose7-phosphate in the cytosol. 1-deoxy-1-imino-D-erythrose 4-phosphate synthase (EC 2.2.1.1), encoded by cstr:CBE89_07470.
- Isobutyryl-CoA + N-desmethyl-4,5-desepoxy-maytansinol <-> N-demethyl--4,5-desepoxy-ansamitocin P-3 + CoA in the cytosol. R09854, encoded by ami:Amir_3191.

Carbon fixation in photosynthetic organisms
- D-fructose-6-phosphate + Glyceraldehyde3-phosphate <-> D-Xylulose5-phosphate + D-Erythrose4-phosphate in the cytosol. Transketolase, Putative (EC 2.2.1.1), encoded by cstr:CBE89_07470.
- Glycerone-phosphate + D-Erythrose4-phosphate <-> Sedoheptulose 1,7-bisphosphate in the cytosol. Sedoheptulose 1,7-Bisphosphate D-Glyceraldehyde-3-Phosphate-Lyase (EC 4.1.2.-, 4.1.2.13), encoded by ccj:UL81_10345.

Fatty acid biosynthesis
- Palmitate + ATP + CoA -> Palmitoyl-CoA + PPi + AMP + H+ in the cytosol. Acyl-Coenzyme A Ligase (EC 6.2.1.3), encoded by ccj:UL81_01250 or nod:FOH10_12340 or cdi:DIP0386 or ccj:UL81_08555 or ccj:UL81_01255 or sace:GIY23_05125.
- ATP + Acetyl-CoA + H2CO3 -> Malonyl-CoA + ADP + Phosphate + H+ in the cytosol. ACCOACr (EC 6.4.1.2), encoded by ccj:UL81_02615 or cfc:CFLV_02910.

methanol oxidation to carbon dioxide
- (1S,2R,3R,4S,5S,6R)-2,3,4,5,6-pentahydroxycyclohexyl 2-{[N-acetyl-S-(hydroxymethyl)-L-cysteinyl]amino}-2-deoxy-alpha-D-glucopyranoside + NAD <-> S-Formylmycothiol + NADH + H+ in the cytosol. S-(Hydroxymethyl)Mycothiol:Nad+ Oxidoreductase (EC 1.1.1.306), encoded by bfa:Bfae_21860 or csx:CSING_01445.

Styrene degradation
- Acrylamide + H2O -> Acrylate + NH3 in the cytosol. Acrylamidase (EC 3.5.1.4), encoded by csp:WM42_1617 or lagg:B0E33_10030 or vei:Veis_0353.

Phosphonate and phosphinate metabolism
- Demethylphosphinothricin + Acetyl-CoA <-> N-Adpt + CoA + H+ in the cytosol. acetyl-CoA:demethylphosphinothricin N-acetyltransferase (EC 2.3.1.-, 2.3.1.183), encoded by rbs:RHODOSMS8_00830 or svc:STVA_27230.

superpathway of seleno-compound metabolism
- O-Acetyl-L-serine + Selenide <-> Selenocysteine + Acetate in the cytosol. O3-Acetyl-L-serine acetate-lyase (adding hydrogen sulfide) (EC 2.5.1.47), encoded by csp:WM42_1881.

unsaturated, even numbered fatty acid beta-oxidation
- 3-Hydroxybutanoyl-CoA <-> H2O + Crotonyl-CoA in the cytosol. Atech2 (EC 4.2.1.119, 4.2.1.17, 4.2.1.55), encoded by dex:HWD60_13890 or ccj:UL81_03965.

D-Alanine metabolism
- L-Alanine <-> D-Alanine in the cytosol. ALAR (EC 5.1.1.1), encoded by caz:CARG_08065 or cstr:CBE89_11385 or rrs:RoseRS_2559.
- ATP + 2 D-Alanine -> ADP + Phosphate + H+ + Ala-Ala in the cytosol. ALAALAr (EC 6.3.2.4), encoded by ccj:UL81_05405.

cyanate degradation
- H+ + H2CO3 <-> H2O + CO2 in the cytosol. Carbonic acid hydro-lyase (EC 4.2.1.1), encoded by ccj:UL81_09945.

Ascorbate and aldarate metabolism
- Glucurone + 2 H2O + NAD <-> D-Glucarate + NADH + 3 H+ in the cytosol. D-Glucuronolactone:NAD+ oxidoreductase (EC 1.2.1.3), encoded by sld:T261_0279.

N-Glycan biosynthesis
- H+ + GDP-mannose + Dolichyl phosphate <-> Dolichyl phosphate D-mannose + GDP in the cytosol. GDPmannose:dolichyl-phosphate O-beta-D-mannosyltransferase (EC 2.4.1.83), encoded by dew:DGWBC_0974 or cstr:CBE89_07135.

Sphingolipid metabolism
- Sulfatide + H2O <-> Cerebroside + Sulfate + H+ in the cytosol. Sulfatide sulfohydrolase (EC 3.1.6.1, 3.1.6.8), encoded by vir:X953_15095.

Steroid hormone biosynthesis
- Estrone 3-sulfate + H2O -> Estrone + Sulfate + H+ in the cytosol. Estrone 3-sulfate sulfohydrolase (EC 3.1.6.1, 3.1.6.2), encoded by vir:X953_15095.

Lysine degradation
- NADPH + O2 + L-Lysine -> N6-Hydroxy-L-lysine + H2O + NADP in the cytosol. L-lysine 6-monooxygenase (NADPH) (EC 1.14.13.59), encoded by chn:A605_02520 or kii:KocCE7_05560.
- 5-Oxopentanoate + H2O + NAD <-> Glutarate + NADH + 2 H+ in the cytosol. glutarate-semialdehyde:NAD+ oxidoreductase (EC 1.2.1.20), encoded by cstr:CBE89_01335 or cuv:CUREI_02865.

Carbon fixation pathways in prokaryotes
- NADP + Propionyl-CoA <-> NADPH + H+ + Acrylyl-CoA in the cytosol. Propanoyl-Coa:Nadp+ 2-Oxidoreductase, Nucleus (EC 1.3.1.-, 1.3.1.84), encoded by doe:DENOEST_2465 or cfc:CFLV_12360.

Geraniol degradation
- (2E)-5-Methylhexa-2,4-dienoyl-CoA + H2O <-> 3-Hydroxy-5-methylhex-4-enoyl-CoA in the cytosol. 3-hydroxy-5-methylhex-4-enoyl-CoA hydro-lyase (EC 4.2.1.-, 4.2.1.17), encoded by ccj:UL81_03965.

enterobacterial common antigen biosynthesis
- UDP-N-acetylglucosamine + Undecaprenylphosphate <-> Undecaprenyl diphospho N-acetyl-glucosamine + UMP in the cytosol. Udp-N-Acetyl-D-Glucosamine:Undecaprenyl-Phosphate N-Acetyl-D-Glucosamine Phosphotransferase (EC 2.7.8.33), encoded by csp:WM42_0288.

Biosynthesis of type II polyketide products
- (13S)-13-Dihydrodaunorubicin -> Daunomycin + 2 H+ in the cytosol. rxn04526, encoded by ag:AAD04717.

Lipoic acid metabolism
- Apoprotein + Octanoyl-ACP <-> Protein N6-(octanoyl)lysine + H+ + ACP in the cytosol. octanoyl-[acp]:protein N6-octanoyltransferase (EC 2.3.1.181), encoded by csp:WM42_2236.

glycerol degradation V
- Phosphoenolpyruvate + Glycerone -> Pyruvate + Glycerone-phosphate in the cytosol. Phosphoenolpyruvate:glycerone phosphotransferase (EC 2.7.1.121), encoded by thac:CSC3H3_24095 or cpeg:CPELA_10950.

Butanoate metabolism
- H+ + (2S)-2-hydroxy-2-methyl-3-oxobutanoate -> (-)-acetoin + CO2 in the cytosol. (S)-2-Hydroxy-2-Methyl-3-Oxobutanoate Carboxy-Lyase (EC 4.1.1.5), encoded by csp:WM42_0787.

Metabolism of xenobiotics by cytochrome P450
- Chloral hydrate + NADH + H+ <-> Trichloroethanol + H2O + NAD in the cytosol. Trichloroethanol:NAD+ oxidoreductase (EC 1.1.1.1), encoded by mdx:BTO20_12475.

Retinol metabolism
- Retinol + NAD <-> Retinal + NADH + H+ in the cytosol. Retinol Dehydrogenase (EC 1.1.1.1, 1.1.1.105), encoded by mdx:BTO20_12475.

rubber biosynthesis
- Isopentenyldiphosphate + Farnesyldiphosphate -> trans,trans,cis-Geranylgeranyl diphosphate + PPi + H+ in the cytosol. Farnesyl Diphosphate:Isopentenyl Diphosphate Farnesyl Cistransferase (EC 2.5.1.-), no gene assigned.

L-lysine biosynthesis I
- Pyruvate + L-Aspartate4-semialdehyde -> Dihydrodipicolinate + 2 H2O + H+ in the cytosol. L-Aspartate-4-Semialdehyde Hydro-Lyase (Adding Pyruvate And Cyclizing) (EC 4.2.1.52), no gene assigned.

poly(ribitol phosphate) wall teichoic acid biosynthesis I (B. subtilis)
- UDP-N-acetyl-D-mannosamine + Undecaprenyl diphospho N-acetyl-glucosamine <-> N-Acetyl-beta-D-mannosaminyl-1,4-N-acetyl-D- glucosaminyldiphosphoundecaprenol + UDP in the cytosol. Udp-N-Acetyl-D-Mannosamine:N-Acetyl-Beta-D-Glucosaminyldiphosphoundecaprenol Beta-1,4-N-Acetylmannosaminyltransferase (EC 2.4.1.187), no gene assigned.

mevalonate pathway II (archaea)
- 5-phosphomevalonate + H+ -> H2O + CO2 + Isopentenyl phosphate in the cytosol. phosphomevalonate decarboxylase, no gene assigned.

capsaicin biosynthesis
- 2 Malonyl-acyl-carrierprotein- + 3 H2O + H+ + Isobutyryl-CoA <-> (E)-8-methyl-6-nonenoate + 4 O2 + CoA + 2 ACP in the cytosol. RXN-8926, no gene assigned.
- 9 NADPH + 8 H+ + Isobutyryl-CoA + 2 Malonyl-acyl-carrierprotein- <-> 5 H2O + 9 NADP + CoA + 2 ACP + (E)-8-methyl-6-nonenoate in the cytosol. rxn41088_c, no gene assigned.

Monoterpenoid biosynthesis
- H2O + Geranyldiphosphate <-> Fenchyl alcohol + PPi + H+ in the cytosol. Geranyl-Diphosphate Diphosphate-Lyase [Cyclizing, (-)-Endo-Fenchol-Forming] (EC 4.2.3.10), no gene assigned.

Bisphenol degradation
- 4-Hydroxyphenylacetate + H2O <-> Acetate + Quinol in the cytosol. aryl-ester hydrolase (EC 3.1.1.-, 3.1.1.2), no gene assigned.

nitrate reduction I (denitrification)
- Nitrite [extracellular] + Nitrate [extracellular] <-> Nitrite [cytosol] + Nitrate [cytosol]. Trans-Rxn0-239.Cp, no gene assigned.

4-aminophenol degradation
- p-Aminophenol + H2O + H+ <-> NH3 + Quinol in the cytosol. benzene-1,4-diol synthase (EC 3.5.4.-), no gene assigned.

L-leucine degradation I
- NAD + CoA + 4MOP <-> Isovaleryl-CoA + NADH + CO2 in the cytosol. 4-Methyl-2-Oxopentanoate:Nad+ Oxidoreductase (Coa-Mehtylpropanoylating) (EC 1.2.1.25), no gene assigned.

suberin monomers biosynthesis
- L-Phenylalanine -> NH3 + (E)-Cinnamate in the cytosol. Phenylalanine Ammonia-Lyase (EC 4.3.1.24, 4.3.1.25, 4.3.1.5), no gene assigned.

archaetidylserine and archaetidylethanolamine biosynthesis
- (2S)-2,3-bis{[(3R,7R,11R)-3,7,11,15-tetramethylhexadecyl]oxy}propyl phosphate + 16 Oxidized-ferredoxins <-> 2,3-Bis-O-(geranylgeranyl)glycerol 1-phosphate + 16 H+ + 16 Reduced-ferredoxins in the cytosol. rxn45744_c, no gene assigned.
- 8 NAD(P)+ + (2S)-2,3-bis{[(3R,7R,11R)-3,7,11,15-tetramethylhexadecyl]oxy}propyl phosphate <-> 8 NADH-P-OR-NOP + 8 H+ + 2,3-Bis-O-(geranylgeranyl)glycerol 1-phosphate in the cytosol. rxn46348_c (EC 1.3.1.101), no gene assigned.

L-methionine biosynthesis IV (archaea)
- 3 H+ + H2S + L-Aspartate4-semialdehyde + 2 Reduced-ferredoxins <-> H2O + Homocysteine + 2 Oxidized-ferredoxins in the cytosol. rxn41427_c (EC 2.8.1.m), no gene assigned.

nitrite-dependent anaerobic methane oxidation
- 2 NO <-> O2 + N2 in the cytosol. R09996, no gene assigned.

iron reduction and absorption
- 2 Fe2+ [extracellular] <-> 2 Fe2+ [cytosol]. RXN-9458.ce, no gene assigned.

1,3-propanediol biosynthesis (engineered)
- D-Glucose [extracellular] + H+ [extracellular] <-> D-Glucose [cytosol] + H+ [cytosol]. D-glucose transport in via proton symport, no gene assigned.

hydrogen production I
- NAD + 2 H2 + 2 Oxidized-ferredoxins <-> NADH + 3 H+ + 2 Reduced-ferredoxins in the cytosol. bifurcating [FeFe] hydrogenase (EC 1.12.1.4), no gene assigned.